MapMan bin: Phytohormone action > abscisic acid > conjugation and degradation > abscisic acid hydroxylase
Species: Amborella trichopoda
Database: MapMan bin assignment (PLAZA 5.0)
Identifier: 11.1.3.2
Parent bin: Phytohormone action > abscisic acid > conjugation and degradation

Genes assigned to this bin (3):
- ATR0559G006
- ATR0568G153
- ATR1102G043
